MapMan bin: RNA processing > organelle machinery > RNA modification > C-to-U RNA editing > PPR-type RNA editing factor activities > RNA editing factor (ECB2/VAC1)
Species: Tripterygium wilfordii
Database: MapMan bin assignment (PLAZA 5.0)
Identifier: 16.11.3.3.4.42
Parent bin: RNA processing > organelle machinery > RNA modification > C-to-U RNA editing > PPR-type RNA editing factor activities

Genes assigned to this bin (1):
- TWI18G0952
